Isoleucine, leucine, valine biosynthesis in Dolosigranulum pigrum KPL3911

Genome GCF_017655965.1 (Bacilli); 2 of 11 orthologous groups present.

- IlvE, Branched-chain amino acid aminotransferase (COG0115; EC 2.6.1.42): FE337_RS07365 (WP_208954125.1, 345 aa)
- AspB, Alanine aminotransferase (COG0436; EC 2.6.1.2): FE337_RS06310 (WP_208966249.1, 396 aa), FE337_RS07840 (WP_111973703.1, 529 aa)
Not found in this genome: IlvA (COG1171), IlvB (COG0028), IlvH (COG0440), IlvC (COG0059), IlvD (COG0129), LeuA (COG0119), LeuC (COG0065), LeuD (COG0066), TyrB (COG1448)
